S-adenosyl-L-methionine biosynthesis in Borreliella japonica

Class: Amino-acid biosynthesis. Proteins placed by automatic annotation (unreviewed entries).

Sub-pathway: S-adenosyl-L-methionine from L-methionine
Step 1 of 1: methionine adenosyltransferase (EC 2.5.1.6). Genes: metK (SAMN02983004_00481, A0A1G4PFY9)
  L-methionine + ATP + H2O = S-adenosyl-L-methionine + phosphate + diphosphate [RHEA:21080]
